Path2Models BMID000000141799: Ascorbate and aldarate metabolism
Organism: Pan troglodytes
6 reactions and 19 genes.
The model assigns no subsystems; reactions are grouped by the KEGG pathway of their KEGG reaction, so a group may be only a fragment of its pathway. Arrows are two-way because the pipeline did not curate directions.

- H2O + NADP(+) + 2,5-dioxopentanoate <-> 2 H(+) + 2-oxoglutarate + NADPH in the intracellular. 2,5-dioxopentanoate:NADP+ 5-oxidoreductase (EC 1.2.1.-, 1.2.1.26, 1.2.1.3), encoded by ACAD10 or ALDH3A2 or ALDH1B1. KEGG R00264.
- H2O + L-gulono-1,4-lactone <-> H(+) + L-gulonate in the intracellular. L-Gulono-1,4-lactone lactonohydrolase (EC 3.1.1.17, 3.1.1.25), encoded by RGN. KEGG R02933.
- H2O + UDP-D-glucose(2-) + 2 NAD(+) <-> 3 H(+) + 2 NADH(2-) + UDP-alpha-D-glucuronate(3-) in the intracellular. UDP-glucose:NAD+ 6-oxidoreductase (EC 1.1.1.22), encoded by UGDH. KEGG R00286.
- 3 H(+) + NADH(2-) + D-glucarate <-> D-glucurono-6,3-lactone + 2 H2O + NAD(+) in the intracellular. D-Glucuronolactone:NAD+ oxidoreductase (EC 1.2.1.3), encoded by ACAD10 or ALDH3A2 or ALDH9A1 or ALDH7A1 or ALDH1B1. KEGG R02957.
- H2O + UDP-alpha-D-glucuronate(3-) <-> H(+) + UDP + D-glucopyranuronate in the intracellular. UDP-glucuronate glucuronohydrolase (EC 2.4.1.17, 3.2.1.-), encoded by LOC100611992 or UGT2B4 or LOC461287 or LOC461289 or LOC471217 or UGT2B7 or LOC471219 or UGT2A3 or 739942 or UGT2A2 or LOC743607. KEGG R08615.
- H(+) + H2O + D-glucopyranuronate <-> myo-inositol + dioxygen in the intracellular. myo-Inositol:oxygen oxidoreductase (EC 1.13.99.1), encoded by MIOX. KEGG R01184.

Genes: UGDH, ACAD10, ALDH3A2, ALDH1B1, MIOX, RGN, ALDH9A1, ALDH7A1, LOC100611992, UGT2B4, LOC461287, LOC461289, LOC471217, UGT2B7, LOC471219, UGT2A3, 739942, UGT2A2, LOC743607